Organism: Mus musculus (translated from human by orthology)
Evidence: text mining, prediction, high-throughput screens or automatic expansion of pathway diagrams; not curated as such by hand

Text-mined or predicted regulation:
1. Transcription factors without a cited paper, each regulates transcription of [this gene product]: Cebpb, Fos, Six5, Sp1 [ENCODE-proximal]; Cebpz, Irf3, Thap11 [ReMap, DoRothEA confidence D]

Target: Lin37
Identifier: Q9D8N6
Protein name: Protein lin-37 homolog